GDP-L-fucose biosynthesis via de novo pathway in Allopontixanthobacter confluentis

Class: Nucleotide-sugar biosynthesis. Proteins placed by automatic annotation (unreviewed entries).

Sub-pathway: GDP-L-fucose from GDP-alpha-D-mannose
Step 2 of 2: GDP-L-fucose synthase (EC 1.1.1.271). Genes: fcl (GRI44_11540, A0A6L7GH27)
  GDP-beta-L-fucose + NADP(+) = GDP-4-dehydro-alpha-D-rhamnose + NADPH + H(+) [RHEA:18885]
